Nitrogen metabolism - Planktomarina temperata
KEGG pathway ptp00910
Organism: Planktomarina temperata (Prokaryotes > Bacteria > Alphaproteobacteria > Planktomarina)
Genes are placed on KEGG's reference pathway by orthology. The organism may not use every step.
Class: Metabolism > Energy metabolism

The biological process of the nitrogen cycle is a complex interplay among different microorganisms catalyzing different reactions, where nitrogen is found in various oxidation states ranging from +5 in nitrate to -3 in ammonia. The core nitrogen cycle involves four reduction pathways and two oxidation pathways. Nitrogen fixation is the process of reducing atmospheric molecular nitrogen to ammonia, a biologically useful reduced form incorporated into amino acids and other vital compounds. The ability of fixing atmospheric nitrogen by the nitrogenase enzyme complex is present in restricted prokaryotes (diazotrophs). The other reduction pathways are assimilatory nitrate reduction and dissimilatory nitrate reduction both for conversion to ammonia, and denitrification. Denitrification is a respiration in which nitrate or nitrite is reduced as a terminal electron acceptor under low oxygen or anoxic conditions, producing gaseous nitrogen compounds (N2, NO and N2O) to the atmosphere. The two oxidation pathways are nitrification and anaerobic ammonium oxidation (anammox). Nitrification is the oxidation of ammonia (NH3) with oxygen into nitrite followed by the oxidation of nitrite into nitrate. The first step is performed by ammonia-oxidizing microorganisms (e.g., Nitrosomonas and Nitrosococcus) and the second step by nitrite-oxidizing microorganisms (e.g., Nitrobacter). Anammox is a biochemical process of oxidizing ammonium (NH4+) into dinitrogen gas (N2) using nitrite as an electron acceptor. It occurs in the anammoxosome, a membrane bound compartment inside the cytoplasm, of anammox bacteria (e.g., Planctomycetes).

## Reactions
* Ammonia => L-Glutamine. ATP + L-Glutamate + Ammonia <=> ADP + Orthophosphate + L-Glutamine (R00253, EC 6.3.1.2). Catalysed by glutamine synthetase: glnA1 (RCA23_c11790), glnA2 (RCA23_c18170), glnA3 (RCA23_c23640), puuA2 (RCA23_c27810), puuA3 (RCA23_c27830).
* L-Glutamate <=> Ammonia. L-Glutamate + NAD+ + H2O <=> 2-Oxoglutarate + Ammonia + NADH + H+ (R00243, EC 1.4.1.3). Catalysed by glutamate dehydrogenase (NAD(P)+): gluD (RCA23_c21780).
* L-Glutamate <=> Ammonia. L-Glutamate + NADP+ + H2O <=> 2-Oxoglutarate + Ammonia + NADPH + H+ (R00248, EC 1.4.1.13, 1.4.1.3). Catalysed by glutamate dehydrogenase (NAD(P)+): gluD; glutamate synthase (NADPH) large chain: gltB (RCA23_c04310); glutamate synthase (NADPH) small chain: gltD (RCA23_c04300).
* L-Glutamine => L-Glutamate. 2 L-Glutamate + NADP+ <=> L-Glutamine + 2-Oxoglutarate + NADPH + H+ (R00114, EC 1.4.1.13). Catalysed by glutamate synthase (NADPH) large chain: gltB; glutamate synthase (NADPH) small chain: gltD.
* CO2 => HCO3-. HCO3- + H+ <=> CO2 + H2O (R10092, EC 4.2.1.1). Catalysed by carbonic anhydrase: cynT (RCA23_c04800); carbonic anhydrase: RCA23_c16020.
